Protoporphyrin-IX biosynthesis in Terriglobus saanensis SP1PR4

Class: Porphyrin-containing compound metabolism. Proteins placed by automatic annotation (unreviewed entries).

Sub-pathway: 5-aminolevulinate from L-glutamyl-tRNA(Glu)
Step 1 of 2: glutamyl-tRNA reductase (EC 1.2.1.70). Genes: hemA (AciPR4_1112, E8UXJ7)
  (S)-4-amino-5-oxopentanoate + tRNA(Glu) + NADP(+) = L-glutamyl-tRNA(Glu) + NADPH + H(+) [RHEA:12344]
Step 2 of 2: glutamate-1-semialdehyde 2,1-aminomutase (EC 5.4.3.8). Genes: hemL (AciPR4_0506, E8V366)
  (S)-4-amino-5-oxopentanoate = 5-aminolevulinate [RHEA:14265]

Sub-pathway: coproporphyrinogen-III from 5-aminolevulinate
Step 1 of 4: porphobilinogen synthase (EC 4.2.1.24). Genes: AciPR4_0007 (E8UY39)
  2 5-aminolevulinate = porphobilinogen + 2 H2O + H(+) [RHEA:24064]
Step 2 of 4: hydroxymethylbilane synthase (EC 2.5.1.61). Genes: hemC (AciPR4_1113, E8UXJ8)
  4 porphobilinogen + H2O = hydroxymethylbilane + 4 NH4(+) [RHEA:13185]
Step 3 of 4: uroporphyrinogen-III synthase (EC 4.2.1.75). Genes: AciPR4_1114 (E8UXJ9)
  hydroxymethylbilane = uroporphyrinogen III + H2O [RHEA:18965]
Step 4 of 4: uroporphyrinogen decarboxylase (EC 4.1.1.37). Genes: hemE (AciPR4_3786, E8V1C0)
  uroporphyrinogen III + 4 H(+) = coproporphyrinogen III + 4 CO2 [RHEA:19865]
